# Biosynthesis of various antibiotics - Pectobacterium carotovorum subsp. carotovorum PCC21
KEGG pathway pcc00998
Organism: Pectobacterium carotovorum subsp. carotovorum PCC21 (Prokaryotes > Bacteria > Enterobacteria > Pectobacterium)
Derived from the reference map by orthology, which does not show that the pathway is active here.
Class: Metabolism > Biosynthesis of other secondary metabolites

Reactions
  Anthraniloyl-CoA => 2-Methylquinolin-4-ol. Anthraniloyl-CoA + 2 Malonyl-CoA <=> 2-Methylquinolin-4-ol + 3 CO2 + 3 CoA (R12049, EC 2.3.1.-). Catalysed by acyl carrier protein: PCC21_026110.
  Phosphoenolpyruvate <=> 3-Phosphonopyruvate (R00661, EC 5.4.2.9). Catalysed by phosphoenolpyruvate phosphomutase: PCC21_005010.
  3-Phosphonopyruvate => Phosphonoacetaldehyde. 3-Phosphonopyruvate <=> Phosphonoacetaldehyde + CO2 (R04053, EC 4.1.1.82). Catalysed by phosphonopyruvate decarboxylase: PCC21_005020.
